Tetrahydrofolate interconversion in Pararobbsia alpina

Class: One-carbon metabolism. Proteins placed by automatic annotation (unreviewed entries).

Member: glycine hydroxymethyltransferase (EC 2.1.2.1). Genes: glyA (LMG28138_02232, A0A6S7B437)
  (6R)-5,10-methylene-5,6,7,8-tetrahydrofolate + glycine + H2O = (6S)-5,6,7,8-tetrahydrofolate + L-serine [RHEA:15481]
Member: methylenetetrahydrofolate reductase (NADH) (EC 1.5.1.54); methylenetetrahydrofolate reductase [NAD(P)H] (EC 1.5.1.20). Genes: metF (LMG28138_00716, A0A6S7B655)
  (6S)-5-methyl-5,6,7,8-tetrahydrofolate + NAD(+) = (6R)-5,10-methylene-5,6,7,8-tetrahydrofolate + NADH + H(+) [RHEA:19821]
Member: methenyltetrahydrofolate cyclohydrolase (EC 3.5.4.9); methylenetetrahydrofolate dehydrogenase (NADP(+)) (EC 1.5.1.5). Genes: folD (LMG28138_04554, A0A6S7BQ78)
  (6R)-5,10-methenyltetrahydrofolate + H2O = (6R)-10-formyltetrahydrofolate + H(+) [RHEA:23700]
  (6R)-5,10-methylene-5,6,7,8-tetrahydrofolate + NADP(+) = (6R)-5,10-methenyltetrahydrofolate + NADPH [RHEA:22812]
